A KEGG organism pathway
Organism: Crassaminicella thermophila (Prokaryotes > Bacteria > Clostridia > Crassaminicella)
Genes are placed on KEGG's reference pathway by orthology. The organism may not use every step.

[Reactions]
* Ammonia => L-Glutamine. ATP + L-Glutamate + Ammonia <=> ADP + Orthophosphate + L-Glutamine (R00253, EC 6.3.1.2). Catalysed by glutamine synthetase: FQB35_11130, glnA (FQB35_11605).
* L-Glutamate <=> Ammonia. L-Glutamate + NADP+ + H2O <=> 2-Oxoglutarate + Ammonia + NADPH + H+ (R00248, EC 1.4.1.13, 1.4.1.4). Catalysed by glutamate dehydrogenase (NADP+): FQB35_03065, FQB35_12650; glutamate synthase (NADPH) large chain: gltB (FQB35_10990); glutamate synthase (NADPH) small chain: FQB35_14845.
* L-Glutamine => L-Glutamate. 2 L-Glutamate + NADP+ <=> L-Glutamine + 2-Oxoglutarate + NADPH + H+ (R00114, EC 1.4.1.13). Catalysed by glutamate synthase (NADPH) large chain: gltB; glutamate synthase (NADPH) small chain: FQB35_14845.
* CO2 => HCO3-. HCO3- + H+ <=> CO2 + H2O (R10092, EC 4.2.1.1). Catalysed by carbonic anhydrase: FQB35_02620.
* Hydroxylamine => Ammonia. Ammonia + NAD+ + H2O <=> Hydroxylamine + NADH + H+ (R00143, EC 1.7.99.1). Catalysed by hydroxylamine reductase: hcp (FQB35_12085).
* 2-Nitropropane => Nitrite. Ethylnitronate + Oxygen + Reduced FMN <=> Acetaldehyde + Nitrite + FMN + H2O (R00025, EC 1.13.12.16). Catalysed by nitronate monooxygenase: FQB35_00985.

Name of this pathway: Nitrogen metabolism - Crassaminicella thermophila
KEGG pathway crs00910
Class: Metabolism > Energy metabolism
